LOC105160500 targets
Sesamum indicum, PlantRegMap

Product: uncharacterized LOC105160500
Method: promoter scan with the factor's binding motif, no further support

Genes with the motif in their promoter (265):
LOC105155177, LOC105155252, LOC105155312, LOC105155371, LOC105155455, LOC105155479, LOC105155606, LOC105155629, LOC105156253, LOC105156364, LOC105156569, LOC105156867, LOC105156927, LOC105156972, LOC105157116, LOC105157242, LOC105157335, LOC105157464, LOC105157778, LOC105157831, LOC105158078, LOC105158164, LOC105158310, LOC105158319, LOC105158584,
LOC105158782, LOC105158911, LOC105158932, LOC105158941, LOC105158985, LOC105159001, LOC105159043, LOC105159240, LOC105159914, LOC105159976, LOC105160105, LOC105160295, LOC105160316, LOC105160324, LOC105160455, LOC105160600, LOC105160724, LOC105160733, LOC105160847, LOC105160961, LOC105161207, LOC105161538, LOC105161593, LOC105161658, LOC105161707,
LOC105161755, LOC105161860, LOC105162192, LOC105162241, LOC105162343, LOC105162470, LOC105162512, LOC105162525, LOC105162581, LOC105162679, LOC105162688, LOC105162756, LOC105162758, LOC105162879, LOC105163005, LOC105163012, LOC105163024, LOC105163103, LOC105163142, LOC105163219, LOC105163401, LOC105163499, LOC105163597, LOC105163769, LOC105163999,
LOC105164000, LOC105164015, LOC105164154, LOC105164194, LOC105164201, LOC105164205, LOC105164430, LOC105164435, LOC105164449, LOC105164461, LOC105164489, LOC105164492, LOC105164533, LOC105164548, LOC105164640, LOC105164831, LOC105164852, LOC105164964, LOC105165016, LOC105165101, LOC105165169, LOC105165310, LOC105165323, LOC105165353, LOC105165443,
LOC105165541, LOC105165722, LOC105165873, LOC105165876, LOC105166026, LOC105166083, LOC105166556, LOC105166590, LOC105166595, LOC105166648, LOC105166743, LOC105166756, LOC105166927, LOC105166989, LOC105167098, LOC105167100, LOC105167158, LOC105167189, LOC105167274, LOC105167288, LOC105167289, LOC105167299, LOC105167382, LOC105167417, LOC105167418,
LOC105167654, LOC105167787, LOC105167903, LOC105168009, LOC105168140, LOC105168193, LOC105168312, LOC105168319, LOC105168466, LOC105168474, LOC105168640, LOC105168642, LOC105168657, LOC105168662, LOC105168684, LOC105168685, LOC105168803, LOC105168938, LOC105168942, LOC105168995, LOC105169071, LOC105169279, LOC105169306, LOC105169310, LOC105169319,
LOC105169348, LOC105169432, LOC105169443, LOC105169448, LOC105169504, LOC105169731, LOC105169964, LOC105169991, LOC105170135, LOC105170157, LOC105170306, LOC105170400, LOC105170412, LOC105170614, LOC105170664, LOC105170682, LOC105170734, LOC105170766, LOC105170788, LOC105170826, LOC105170941, LOC105171057, LOC105171079, LOC105171157, LOC105171300,
LOC105171371, LOC105171379, LOC105171474, LOC105171496, LOC105171600, LOC105171690, LOC105171878, LOC105171905, LOC105172060, LOC105172164, LOC105172218, LOC105172276, LOC105172294, LOC105172320, LOC105172493, LOC105172862, LOC105172983, LOC105173004, LOC105173237, LOC105173345, LOC105173389, LOC105173413, LOC105173496, LOC105173629, LOC105173717,
LOC105173828, LOC105173912, LOC105174315, LOC105174326, LOC105174357, LOC105174716, LOC105174852, LOC105174856, LOC105175060, LOC105175167, LOC105175241, LOC105175594, LOC105175603, LOC105175713, LOC105175855, LOC105175946, LOC105175970, LOC105176074, LOC105176184, LOC105176273, LOC105176279, LOC105176332, LOC105176422, LOC105176480, LOC105176593,
LOC105176692, LOC105176897, LOC105176982, LOC105177057, LOC105177187, LOC105177197, LOC105177218, LOC105177224, LOC105177248, LOC105177321, LOC105177325, LOC105177331, LOC105177396, LOC105177528, LOC105177663, LOC105177737, LOC105177781, LOC105178224, LOC105178345, LOC105178579, LOC105178656, LOC105178661, LOC105178792, LOC105178948, LOC105178986,
LOC105179237, LOC105179286, LOC105179366, LOC105179427, LOC105179529, LOC105179596, LOC105179730, LOC105179854, LOC105179899, LOC105180133, TRNAK-CUU, TRNAP-CGG, TRNAQ-UUG, TRNAV-AAC, TRNAW-CCA
